Toluene degradation - Pseudarthrobacter sulfonivorans
KEGG pathway psul00623
Organism: Pseudarthrobacter sulfonivorans (Prokaryotes > Bacteria > Actinomycetota > Pseudarthrobacter)
The steps and any description are KEGG's general ones. This genome's genes are matched to them by orthology.
Class: Metabolism > Xenobiotics biodegradation and metabolism

Reactions:
E-Phenylitaconyl-CoA => (2S)-[(R)-Hydroxy(phenyl)methyl]succinyl-CoA. E-Phenylitaconyl-CoA + H2O <=> (2S)-[(R)-Hydroxy(phenyl)methyl]succinyl-CoA (R05599, EC 4.2.1.180). Catalysed by (E)-benzylidenesuccinyl-CoA hydratase: AU252_00885.
Benzyl alcohol => Benzaldehyde. Benzyl alcohol + NAD+ <=> Benzaldehyde + NADH + H+ (R01763, EC 1.1.1.90). Catalysed by aryl-alcohol dehydrogenase: AU252_00360, AU252_00380, AU252_22685.
3-Cresol => 2,3-Dihydroxytoluene. 3-Cresol + Oxygen + NADPH + H+ <=> 2,3-Dihydroxytoluene + NADP+ + H2O (R03566, EC 1.14.13.7). Catalysed by phenol 2-monooxygenase (NADPH): AU252_11900.
4-Methylcatechol => 3-Methyl-cis,cis-hexadienedioate. 4-Methylcatechol + Oxygen <=> 3-Methyl-cis,cis-hexadienedioate (R05299, EC 1.13.11.1). Catalysed by catechol 1,2-dioxygenase: AU252_00595, AU252_22730.
3-Chloro-2-methyldienelactone => 3-Chloro-2-methylmaleylacetate. 3-Chloro-2-methyldienelactone + H2O <=> 3-Chloro-2-methylmaleylacetate (R09220, EC 3.1.1.45). Catalysed by carboxymethylenebutenolidase: AU252_20630, AU252_14985.
2-Chloro-5-methyl-cis-dienelactone => 2-Chloro-5-methylmaleylacetate. 2-Chloro-5-methyl-cis-dienelactone + H2O <=> 2-Chloro-5-methylmaleylacetate (R09222, EC 3.1.1.45). Catalysed by carboxymethylenebutenolidase: AU252_20630, AU252_14985.
2-Chloro-5-methylmaleylacetate => 5-Methylmaleylacetate. 2-Chloro-5-methylmaleylacetate + NADH + H+ <=> 5-Methylmaleylacetate + NAD+ + Hydrochloric acid (R09223, EC 1.3.1.32). Catalysed by maleylacetate reductase: AU252_01495.
5-Methylmaleylacetate => 2-Methyl-3-oxoadipate. 5-Methylmaleylacetate + NADH + H+ <=> 2-Methyl-3-oxoadipate + NAD+ (R09224, EC 1.3.1.32). Catalysed by maleylacetate reductase: AU252_01495.
